Amino acid metabolism > biosynthesis > glutamate family > glutamate-derived amino acids > ornithine > N-acetylglutamate kinase
Lotus japonicus, MapMan bin assignment (PLAZA 5.0)

Identifier: 4.1.1.1.1.2
Parent bin: Amino acid metabolism > biosynthesis > glutamate family > glutamate-derived amino acids > ornithine

Genes assigned to this bin (1):
- Lj1g0005088
